Organism: Vagococcus bubulae. Proteins placed by automatic annotation (unreviewed entries).

Sub-pathway: FMN from riboflavin (ATP route)
Step 1 of 1: riboflavin kinase (EC 2.7.1.26); FAD synthase (EC 2.7.7.2). Genes: CBF36_03175 (A0A429ZNJ6)
  riboflavin + ATP = FMN + ADP + H(+) [RHEA:14357]
  FMN + ATP + H(+) = FAD + diphosphate [RHEA:17237]

Pathway: FMN biosynthesis (cofactor biosynthesis) in Vagococcus bubulae.
